Dimethylallyl diphosphate biosynthesis in Kocuria rhizophila DC2201

Class: Isoprenoid biosynthesis. Proteins placed by automatic annotation (unreviewed entries).

Sub-pathway: dimethylallyl diphosphate from (2E)-4-hydroxy-3-methylbutenyl diphosphate
Step 1 of 1: 4-hydroxy-3-methylbut-2-enyl diphosphate reductase (EC 1.17.7.4). Genes: ispH (KRH_07120, B2GJV4)
  dimethylallyl diphosphate + 2 oxidized [2Fe-2S]-[ferredoxin] + H2O = (2E)-4-hydroxy-3-methylbut-2-enyl diphosphate + 2 reduced [2Fe-2S]-[ferredoxin] + 2 H(+) [RHEA:24825]
  isopentenyl diphosphate + 2 oxidized [2Fe-2S]-[ferredoxin] + H2O = (2E)-4-hydroxy-3-methylbut-2-enyl diphosphate + 2 reduced [2Fe-2S]-[ferredoxin] + 2 H(+) [RHEA:24488]
